Pathway: Galactose metabolism - Varroa destructor (honeybee mite)
KEGG pathway vde00052
Organism: Varroa destructor (honeybee mite) (Eukaryotes > Animals > other Arthropods > Chelicerates)
The steps and any description are KEGG's general ones. This genome's genes are matched to them by orthology.
Class: Metabolism > Carbohydrate metabolism

## Galactose degradation, Leloir pathway, galactose => alpha-D-glucose-1P (module M00632, partly present)
Step 1: D-Galactose => alpha-D-Galactose. Reaction R10619. No gene is listed for this step.
Step 2: alpha-D-Galactose => alpha-D-Galactose 1-phosphate. Reaction R01092. No gene is listed for this step.
Step 3: alpha-D-Galactose 1-phosphate + UDP-glucose <=> UDP-alpha-D-galactose + D-Glucose 1-phosphate. UDP-glucose + alpha-D-Galactose 1-phosphate <=> D-Glucose 1-phosphate + UDP-alpha-D-galactose (R00955, EC 2.7.7.12). Catalysed by UDPglucose--hexose-1-phosphate uridylyltransferase: Galt (111245552).
Step 4: UDP-alpha-D-galactose <=> UDP-glucose. UDP-glucose <=> UDP-alpha-D-galactose (R00291, EC 5.1.3.2). Catalysed by UDP-glucose 4-epimerase: 111246271, 111249829.

## Further reactions
- D-Galactose <=> Galactitol. D-Galactose + NADH + H+ <=> Galactitol + NAD+ (R01093, EC 1.1.1.21). Catalysed by aldehyde reductase: 111255263.
- D-Tagatose 6-phosphate <=> D-Tagatose 1,6-bisphosphate. D-Tagatose 6-phosphate + ATP <=> D-Tagatose 1,6-bisphosphate + ADP (R03236, EC 2.7.1.11). Catalysed by 6-phosphofructokinase 1: Pfk (111243721).
- D-Tagatose 6-phosphate <=> D-Tagatose 1,6-bisphosphate. CTP + D-Tagatose 6-phosphate <=> CDP + D-Tagatose 1,6-bisphosphate (R03237, EC 2.7.1.11). Catalysed by 6-phosphofructokinase 1: Pfk.
- D-Tagatose 6-phosphate <=> D-Tagatose 1,6-bisphosphate. UTP + D-Tagatose 6-phosphate <=> UDP + D-Tagatose 1,6-bisphosphate (R03238, EC 2.7.1.11). Catalysed by 6-phosphofructokinase 1: Pfk.
- D-Tagatose 6-phosphate <=> D-Tagatose 1,6-bisphosphate. ITP + D-Tagatose 6-phosphate <=> IDP + D-Tagatose 1,6-bisphosphate (R03239, EC 2.7.1.11). Catalysed by 6-phosphofructokinase 1: Pfk.
- D-Galactose <=> Galactitol. D-Galactose + NADPH + H+ <=> Galactitol + NADP+ (R01095, EC 1.1.1.21). Catalysed by aldehyde reductase: 111255263.
- UDP-alpha-D-galactose => Lactose. UDP-alpha-D-galactose + D-Glucose <=> UDP + Lactose (R00503, EC 2.4.1.22). Catalysed by beta-1,4-galactosyltransferase 2: 111243827.
- Lactose => alpha-D-Glucose + D-Galactose. Lactose + H2O <=> alpha-D-Glucose + D-Galactose (R01678, EC 3.2.1.23). Catalysed by beta-galactosidase: Ect3 (111247295).
- alpha-D-Glucose <=> alpha-D-Glucose 6-phosphate. ATP + alpha-D-Glucose <=> ADP + alpha-D-Glucose 6-phosphate (R01786, EC 2.7.1.1). Catalysed by hexokinase: Hex-A (111253817), 111248353.
- alpha-D-Glucose 6-phosphate <=> alpha-D-Glucose. alpha-D-Glucose 6-phosphate + H2O <=> alpha-D-Glucose + Orthophosphate (R01788, EC 3.1.3.9). Catalysed by glucose-6-phosphatase: G6P (111250081).
- Sucrose => D-Glucose + D-Fructose. Sucrose + H2O <=> D-Fructose + D-Glucose (R00801, EC 3.2.1.20). Catalysed by lysosomal alpha-glucosidase: 111251269, 111254734, 111248006.
- D-Glucose 1-phosphate <=> UDP-glucose. UTP + D-Glucose 1-phosphate <=> Diphosphate + UDP-glucose (R00289, EC 2.7.7.9). Catalysed by UTP--glucose-1-phosphate uridylyltransferase: UGP (111248288), 111248803.
- D-Glucose 1-phosphate <=> alpha-D-Glucose 6-phosphate (R00959, EC 5.4.2.2). Catalysed by phosphoglucomutase: Pgm1 (111247931); phosphoglucomutase / phosphopentomutase: Pgm2a (111248938).
